EMBL GEMs Maribacter sedimenticola DSM 19840: Cofactor and Prosthetic Group Biosynthesis
Organism: Maribacter sedimenticola DSM 19840
113 reactions and 98 genes.
The model file names no subsystems; reactions are grouped by the subsystem or pathway that their identifiers have in BiGG, VMH, KEGG or MetaCyc, so a group may be only a fragment of its pathway.

- Chorismate + L-Glutamine -> 4-amino-4-deoxychorismate + L-Glutamate in the cytosol. 4-amino-4-deoxychorismate synthase (EC 2.6.1.85), encoded by WP_089262453.1 or (WP_089262450.1 and WP_089262994.1).
- 4-amino-4-deoxychorismate -> 4-Aminobenzoate + H+ + Pyruvate in the cytosol. 4-aminobenzoate synthase (EC 4.1.3.38), encoded by WP_089260179.1 or WP_089262453.1.
- 4-Aminobenzoate + 6-hydroxymethyl-dihydropterin pyrophosphate -> Dihydropteroate + Diphosphate in the cytosol. Dihydropteroate synthase (EC 2.5.1.15), encoded by WP_089259593.1.
- ATP + Dihydropteroate + L-Glutamate -> ADP + 7,8-Dihydrofolate + H+ + Phosphate in the cytosol. Dihydrofolate synthase (EC 6.3.2.17), encoded by WP_089259593.1 or WP_089263283.1.
- 7,8-Dihydrofolate + H+ + Nicotinamide adenine dinucleotide phosphate - reduced <-> Nicotinamide adenine dinucleotide phosphate + 5,6,7,8-Tetrahydrofolate in the cytosol. Dihydrofolate reductase (EC 1.5.1.3), encoded by WP_089263320.1.
- Glyceraldehyde 3-phosphate + H+ + Pyruvate -> CO2 + 1-deoxy-D-xylulose 5-phosphate in the cytosol. 1-deoxy-D-xylulose 5-phosphate synthase (EC 2.2.1.7), encoded by WP_089258689.1.
- 1-deoxy-D-xylulose 5-phosphate + Nicotinamide adenine dinucleotide + O-Phospho-4-hydroxy-L-threonine -> CO2 + H+ + 2 H2O + Nicotinamide adenine dinucleotide - reduced + Pyridoxine 5'-phosphate + Phosphate in the cytosol. Pyridoxine 5'-phosphate synthase, encoded by WP_089259391.1 and WP_089261120.1.
- O2 + Pyridoxine 5'-phosphate -> Hydrogen peroxide + Pyridoxal 5'-phosphate in the cytosol. Pyridoxine 5'-phosphate oxidase (EC 1.4.3.5), encoded by WP_089259808.1 or WP_089259839.1 or WP_089262838.1.
- D-Alanine + Pyridoxal 5'-phosphate -> Pyridoxamine 5'-phosphate + Pyruvate in the cytosol. D-alanine transaminase, encoded by WP_089260224.1.
- H2O + Pyridoxamine 5'-phosphate -> Phosphate + Pyridoxamine in the cytosol. Hypothetical enyme (EC 3.1.3.74), no gene assigned.
- H2O + O2 + Pyridoxamine 5'-phosphate -> Hydrogen peroxide + Ammonium + Pyridoxal 5'-phosphate in the cytosol. Pyridoxamine 5'-phosphate oxidase (EC 1.4.3.5), encoded by WP_089259808.1 or WP_089259839.1 or WP_089262838.1.
- L-Alanine + Pyridoxal 5'-phosphate -> Pyridoxamine 5'-phosphate + Pyruvate in the cytosol. Alanine transaminase, encoded by WP_089260224.1.
- H2O + Pyridoxal 5'-phosphate -> Phosphate + Pyridoxal in the cytosol. Pyridoxal 5-phosphate phosphatase (EC 3.1.3.74), encoded by WP_089262757.1.
- ATP + Pyridoxal -> ADP + H+ + Pyridoxal 5'-phosphate in the cytosol. Pyridoxal kinase (EC 2.7.1.35), no gene assigned.
- H2O + Pyridoxine 5'-phosphate -> Phosphate + Pyridoxine in the cytosol. Pyridoxine 5-phosphate phosphatase (EC 3.1.3.74), encoded by WP_089262757.1.
- ATP + Dehydroglycine + 1-deoxy-D-xylulose 5-phosphate + H+ + IscS with bound sulfur + Nicotinamide adenine dinucleotide phosphate - reduced -> 4-Methyl-5-(2-phosphoethyl)-thiazole + AMP + CO2 + 2 H2O + IscS sulfur acceptor protein + Nicotinamide adenine dinucleotide phosphate + Diphosphate in the cytosol. Thiazole phosphate synthesis, no gene assigned.
- 2-Methyl-4-amino-5-hydroxymethylpyrimidine diphosphate + 4-Methyl-5-(2-phosphoethyl)-thiazole + H+ -> Diphosphate + Thiamin monophosphate in the cytosol. Thiamine-phosphate diphosphorylase (EC 2.5.1.3), encoded by WP_089259861.1.
- ATP + Thiamin monophosphate -> ADP + Thiamine diphosphate in the cytosol. Thiamine-phosphate kinase (EC 2.7.4.16), encoded by WP_089258526.1.
- L-Cysteine + IscS sulfur acceptor protein -> L-Alanine + IscS with bound sulfur in the cytosol. ISC Cysteine desulfuration, encoded by WP_089261878.1.
- ATP + L-Glutamate + TRNA (Glu) -> AMP + L-Glutamyl-tRNA(Glu) + Diphosphate in the cytosol. Glutamyl-tRNA synthetase (EC 6.1.1.24), encoded by WP_089261221.1.
- L-Glutamyl-tRNA(Glu) + H+ + Nicotinamide adenine dinucleotide phosphate - reduced -> L-Glutamate 1-semialdehyde + Nicotinamide adenine dinucleotide phosphate + TRNA (Glu) in the cytosol. Glutamyl-tRNA reductase (EC 1.2.1.70), encoded by WP_089258586.1.
- L-Glutamate 1-semialdehyde <-> 5-Amino-4-oxopentanoate in the cytosol. Glutamate-1-semialdehyde aminotransferase (EC 5.4.3.8), encoded by WP_089262702.1.
- 2 5-Amino-4-oxopentanoate -> H+ + 2 H2O + Porphobilinogen in the cytosol. Porphobilinogen synthase (EC 4.2.1.24), encoded by WP_089258570.1.
- H2O + 4 Porphobilinogen -> Hydroxymethylbilane + 4 Ammonium in the cytosol. Hydroxymethylbilane synthase (EC 4.3.1.8), encoded by WP_089258584.1.
- Hydroxymethylbilane -> H2O + Uroporphyrinogen III in the cytosol. Uroporphyrinogen-III synthase (EC 4.2.1.75), encoded by WP_089262420.1.
- 2 S-Adenosyl-L-methionine + Uroporphyrinogen III -> 2 S-Adenosyl-L-homocysteine + Dihydrosirohydrochlorin + H+ in the cytosol. Uroporphyrinogen methyltransferase (EC 2.1.1.107), encoded by WP_089261155.1 or WP_089261160.1 or WP_089262420.1.
- Dihydrosirohydrochlorin + Nicotinamide adenine dinucleotide -> H+ + Nicotinamide adenine dinucleotide - reduced + Sirohydrochlorin in the cytosol. Sirohydrochlorin dehydrogenase (NAD) (EC 1.3.1.76), encoded by WP_089261155.1 or WP_089261160.1 or WP_089262420.1.
- Fe2+ + Sirohydrochlorin -> 3 H+ + Siroheme in the cytosol. Sirohydrochlorin ferrochelatase (EC 4.99.1.4), encoded by WP_089261155.1 or WP_089261160.1 or WP_089262420.1.
- 4 H+ + Uroporphyrinogen III -> 4 CO2 + Coproporphyrinogen III in the cytosol. Uroporphyrinogen decarboxylase (uroporphyrinogen III) (EC 4.1.1.37), encoded by WP_089258582.1.
- Coproporphyrinogen III + 2 H+ + O2 -> 2 CO2 + 2 H2O + Protoporphyrinogen IX in the cytosol. Coproporphyrinogen oxidase (O2 required) (EC 1.3.3.3), encoded by WP_089258576.1 or WP_089259162.1.
- 1.5 O2 + Protoporphyrinogen IX -> 3 H2O + Protoporphyrin in the cytosol. Protoporphyrinogen oxidase (aerobic) (EC 1.3.3.4), encoded by WP_089258607.1 or WP_089260188.1.
- Fe2+ + Protoporphyrin -> 2 H+ + Protoheme in the cytosol. Ferrochelatase (EC 4.99.1.1), encoded by WP_089258594.1.
- Farnesyl diphosphate + H2O + Protoheme -> Heme O + Diphosphate in the cytosol. Heme O synthase (EC 2.5.1.-), encoded by WP_089259757.1.
- 2 S-Adenosyl-L-methionine + Coproporphyrinogen III -> 2 CO2 + 2 5'-Deoxyadenosine + 2 L-Methionine + Protoporphyrinogen IX in the cytosol. Oxygen Independent coproporphyrinogen-III oxidase (EC 1.3.99.22), encoded by WP_089259975.1.
- 5'-Deoxyadenosine + H2O -> 5'-deoxyribose + Adenine in the cytosol. 5'-deoxyadenosine nuclosidase, no gene assigned.
- L-Glutamate + 2-Oxo-3-hydroxy-4-phosphobutanoate <-> 2-Oxoglutarate + O-Phospho-4-hydroxy-L-threonine in the cytosol. O-Phospho-4-hydroxy-L-threonine:2-oxoglutarate aminotransferase (EC 2.6.1.52), no gene assigned.
- H2O + O-Phospho-4-hydroxy-L-threonine -> 4-Hydroxy-L-threonine + Phosphate in the cytosol. 4-Hydroxy-L-threonine synthase (EC 4.2.3.1), encoded by WP_089259836.1.
- 4-Hydroxy-L-threonine + ATP -> ADP + H+ + O-Phospho-4-hydroxy-L-threonine in the cytosol. 4-Hydroxy-L-threonine kinase (EC 2.7.1), no gene assigned.
- 5-amino-1-(5-phospho-D-ribosyl)imidazole + H2O -> 4-Amino-2-methyl-5-phosphomethylpyrimidine + 2 Formate + 4 H+ in the cytosol. 4-amino-2-methyl-5-phosphomethylpyrimidine synthetase, encoded by WP_089260563.1.
- 4-Amino-2-methyl-5-phosphomethylpyrimidine + ATP -> 2-Methyl-4-amino-5-hydroxymethylpyrimidine diphosphate + ADP in the cytosol. Phosphomethylpyrimidine kinase (EC 2.7.4.7), encoded by WP_089259860.1.
- 5-amino-1-(5-phospho-D-ribosyl)imidazole + H2O + Nicotinamide adenine dinucleotide -> 4-Amino-2-methyl-5-phosphomethylpyrimidine + 2 Formate + 3 H+ + Nicotinamide adenine dinucleotide - reduced in the cytosol. 4-amino-2-methyl-5-phosphomethylpyrimidine synthetase, encoded by WP_089260563.1.
- L-Aspartate + H+ -> Beta-Alanine + CO2 in the cytosol. Aspartate 1-decarboxylase (EC 4.1.1.15), encoded by WP_089260085.1 or WP_089260938.1.
- Beta-Alanine + ATP + (R)-Pantoate -> AMP + H+ + (R)-Pantothenate + Diphosphate in the cytosol. Pantothenate synthase (EC 6.3.2.1), encoded by WP_089260937.1.
- ATP + (R)-Pantothenate -> D-4'-Phosphopantothenate + ADP + H+ in the cytosol. Pantothenate kinase (EC 2.7.1.33), encoded by WP_089260696.1 or WP_089261918.1.
- L-Aspartate + O2 -> H+ + Hydrogen peroxide + Iminoaspartate in the cytosol. L-aspartate oxidase (EC 1.4.3.16), no gene assigned.
- Dihydroxyacetone phosphate + Iminoaspartate -> 2 H2O + Phosphate + Quinolinate in the cytosol. Quinolinate synthase (EC 2.5.1.72), no gene assigned.
- 2 H+ + 5-Phospho-alpha-D-ribose 1-diphosphate + Quinolinate -> CO2 + Nicotinate D-ribonucleotide + Diphosphate in the cytosol. Nicotinate-nucleotide diphosphorylase (carboxylating) (EC 2.4.2.19), encoded by WP_089260156.1.
- L-Cysteine + Dethiobiotin -> L-Alanine + Biotin + 2 H+ in the cytosol. Biotin synthase (ala-L producing), encoded by WP_089260919.1.
- Dethiobiotin + 2 Sulfur <-> Biotin + Hydrogen sulfide in the cytosol. Biotin synthase (EC 2.8.1.6), no gene assigned.
- S-Adenosyl-L-methionine + Dethiobiotin + Sulfur -> Biotin + 5'-Deoxyadenosine + H+ + L-Methionine in the cytosol. Biotin synthase (EC 2.8.1.6), encoded by WP_089260919.1.
- Chorismate -> 4-Hydroxybenzoate + Pyruvate in the cytosol. Chorismate pyruvate lyase (EC 4.1.3.40), encoded by WP_089262992.1.
- D-Ribulose 5-phosphate -> 3,4-dihydroxy-2-butanone 4-phosphate + Formate + H+ in the cytosol. 3,4-Dihydroxy-2-butanone-4-phosphate synthase (EC 4.1.99.12), encoded by WP_089261247.1 or WP_089261407.1.
- 4-(1-D-Ribitylamino)-5-aminouracil + 3,4-dihydroxy-2-butanone 4-phosphate -> 6,7-Dimethyl-8-(1-D-ribityl)lumazine + 2 H2O + Phosphate in the cytosol. Riboflavin synthase (EC 2.5.1.78), encoded by WP_089261121.1 or WP_089261792.1 or (WP_089261121.1 and WP_089261792.1).
- 2 6,7-Dimethyl-8-(1-D-ribityl)lumazine -> 4-(1-D-Ribitylamino)-5-aminouracil + Riboflavin in the cytosol. Riboflavin synthase (EC 2.5.1.9), encoded by WP_089261121.1 or WP_089261792.1 or (WP_089261121.1 and WP_089261792.1).
- H+ + Nicotinamide adenine dinucleotide phosphate - reduced + Riboflavin -> Nicotinamide adenine dinucleotide phosphate + Reduced riboflavin in the cytosol. Flavin reductase (EC 1.5.1.41), encoded by WP_089260346.1.
- H+ + Nicotinamide adenine dinucleotide - reduced + Riboflavin -> Nicotinamide adenine dinucleotide + Reduced riboflavin in the cytosol. Flavin reductase (NAD) (EC 1.5.1.41), encoded by WP_089260346.1.
- ATP + Riboflavin -> ADP + FMN + H+ in the cytosol. Riboflavin kinase (EC 2.7.1.26), encoded by WP_089258961.1.
- ATP + FMN + H+ -> Flavin adenine dinucleotide oxidized + Diphosphate in the cytosol. FMN adenylyltransferase (EC 2.7.7.2), encoded by WP_089258961.1.
- FMN + H+ + Nicotinamide adenine dinucleotide - reduced -> Reduced FMN + Nicotinamide adenine dinucleotide in the cytosol. FMN reductase (EC 1.5.1.42), encoded by WP_089260385.1.
- 2,3-dihydroxybenzoylserine + H2O -> 2,3-Dihydroxybenzoate + L-Serine in the cytosol. 2,3-dihydroxybenzoylserine hydrolase, no gene assigned.
- 2,3-Dihydroxybenzoate + ATP + H+ -> (2,3-Dihydroxybenzoyl)adenylate + Diphosphate in the cytosol. 2,3-dihydroxybenzoate adenylate synthase (EC 2.7.7.58), no gene assigned.
- 3 (2,3-Dihydroxybenzoyl)adenylate + 3 L-seryl-AMP -> 6 AMP + Enterochelin + 9 H+ in the cytosol. Enterochelin synthase, no gene assigned.
- ATP + H+ + L-Serine <-> Diphosphate + L-seryl-AMP in the cytosol. (L-seryl)adenylate synthase, no gene assigned.
- D-Erythrose 4-phosphate + H2O + Nicotinamide adenine dinucleotide <-> 4-Phospho-D-erythronate + 2 H+ + Nicotinamide adenine dinucleotide - reduced in the cytosol. Erythrose 4-phosphate dehydrogenase (EC 1.2.1.72), encoded by WP_089261719.1 or WP_089263079.1.
- 4-Phospho-D-erythronate + Nicotinamide adenine dinucleotide <-> H+ + Nicotinamide adenine dinucleotide - reduced + 2-Oxo-3-hydroxy-4-phosphobutanoate in the cytosol. Erythronate 4-phosphate (4per) dehydrogenase (EC 1.1.1.290), encoded by WP_089258931.1.
- ATP + GDP -> AMP + H+ + Guanosine 3',5'-bis(diphosphate) in the cytosol. GDP diphosphokinase (EC 2.7.6.5), encoded by WP_089261840.1.
- H2O + Guanosine 3',5'-bis(diphosphate) -> GDP + Diphosphate in the cytosol. Guanosine-3',5'-bis(diphosphate) 3'-diphosphatase (EC 3.1.7.2), encoded by WP_089262138.1.
- Oxidized glutathione + H+ + Nicotinamide adenine dinucleotide phosphate - reduced <-> 2 Reduced glutathione + Nicotinamide adenine dinucleotide phosphate in the cytosol. Glutathione oxidoreductase (EC 1.8.1.7), encoded by WP_089258895.1.
- Reduced glutathione + H2O -> Cys-Gly + L-Glutamate in the periplasm. Glutathione hydralase (periplasmic) (EC 3.4.19, 3.4.19.13), encoded by WP_089260256.1.
- GTP + H2O -> 2-Amino-4-hydroxy-6-(erythro-1,2,3-trihydroxypropyl)dihydropteridine triphosphate + Formate + H+ in the cytosol. GTP cyclohydrolase I (EC 3.5.4.16), encoded by WP_089260510.1.
- 2-Amino-4-hydroxy-6-(erythro-1,2,3-trihydroxypropyl)dihydropteridine triphosphate + H2O -> Dihydroneopterin monophosphate + H+ + Diphosphate in the cytosol. Dihydroneopterin triphosphate pyrophosphatase (EC 3.6.1.67), encoded by WP_089259986.1 or WP_089262046.1.
- Dihydroneopterin monophosphate + H2O -> Dihydroneopterin + Phosphate in the cytosol. Dihydroneopterin monophosphate dephosphorylase (EC 3.6.1.-), encoded by WP_089259986.1 or WP_089262046.1 or WP_089263101.1.
- Dihydroneopterin <-> 6-hydroxymethyl dihydropterin + Glycolaldehyde in the cytosol. Dihydroneopterin aldolase reversible (EC 4.1.2.25), encoded by WP_089258306.1 or WP_089259989.1.
- 6-hydroxymethyl dihydropterin + ATP -> 6-hydroxymethyl-dihydropterin pyrophosphate + AMP + H+ in the cytosol. 6-hydroxymethyl-dihydropterin pyrophosphokinase (EC 2.7.6.3), no gene assigned.
- GTP + 3 H2O -> 2,5-Diamino-6-(ribosylamino)-4-(3H)-pyrimidinone 5'-phosphate + Formate + 2 H+ + Diphosphate in the cytosol. GTP cyclohydrolase II (25drapp) (EC 3.5.4.25), encoded by WP_089261247.1 or WP_089261407.1.
- 2,5-Diamino-6-(ribosylamino)-4-(3H)-pyrimidinone 5'-phosphate + H+ + H2O -> 5-Amino-6-(5'-phosphoribosylamino)uracil + Ammonium in the cytosol. Diaminohydroxyphosphoribosylaminopryrimidine deaminase (25drapp) (EC 3.5.4.26), encoded by WP_089260597.1.
- 5-Amino-6-(5'-phosphoribosylamino)uracil + H+ + Nicotinamide adenine dinucleotide phosphate - reduced -> 5-Amino-6-(5'-phosphoribitylamino)uracil + Nicotinamide adenine dinucleotide phosphate in the cytosol. 5-amino-6-(5-phosphoribosylamino)uracil reductase (EC 1.1.1.193), encoded by WP_089260597.1 or (WP_089261121.1 and WP_089261792.1).
- 5-Amino-6-(5'-phosphoribitylamino)uracil + H2O -> 4-(1-D-Ribitylamino)-5-aminouracil + Phosphate in the cytosol. Pyrimidine phosphatase (EC 3.1.3.-), encoded by WP_089261121.1 and WP_089261792.1.
- ATP + GTP -> AMP + Guanosine 3'-diphosphate 5'-triphosphate + H+ in the cytosol. GTP diphosphokinase (EC 2.7.6.5), encoded by WP_089261840.1.
- Guanosine 3'-diphosphate 5'-triphosphate + H2O -> GTP + Diphosphate in the cytosol. Guanosine 3'-diphosphate 5'-triphosphate 3'-diphosphatase (EC 3.1.7.2), encoded by WP_089262138.1.
- 4-Amino-5-hydroxymethyl-2-methylpyrimidine + ATP -> 4-Amino-2-methyl-5-phosphomethylpyrimidine + ADP + H+ in the cytosol. Hydroxymethylpyrimidine kinase (ATP) (EC 2.7.1.49), encoded by WP_089259860.1.
- Chorismate <-> Isochorismate in the cytosol. Isochorismate synthase (EC 5.4.4.2), encoded by WP_089261577.1.
- Isopentenyl diphosphate <-> Dimethylallyl diphosphate in the cytosol. Isopentenyl-diphosphate D-isomerase (EC 5.3.3.2), encoded by WP_089260164.1 or WP_089262747.1.
- Dimethylallyl diphosphate + Isopentenyl diphosphate -> Geranyl diphosphate + Diphosphate in the cytosol. Dimethylallyltranstransferase (EC 2.5.1.1), encoded by WP_089258726.1 or WP_089262376.1.
- Geranyl diphosphate + Isopentenyl diphosphate -> Farnesyl diphosphate + Diphosphate in the cytosol. Geranyltranstransferase (EC 2.5.1.10), encoded by WP_089258726.1 or WP_089262376.1.
- Farnesyl diphosphate + 5 Isopentenyl diphosphate -> All-trans-Octaprenyl diphosphate + 5 Diphosphate in the cytosol. Octaprenyl pyrophosphate synthase (EC 2.5.1.90), encoded by WP_089262376.1.
- 1,4-Dihydroxy-2-naphthoate + All-trans-Octaprenyl diphosphate -> 2-Demethylmenaquinone 8 + CO2 + H+ + Diphosphate in the cytosol. 1,4-dihydroxy-2-naphthoate octaprenyltransferase, encoded by WP_089261567.1.
- 2-Demethylmenaquinone 8 + S-Adenosyl-L-methionine -> S-Adenosyl-L-homocysteine + H+ + Menaquinone 8 in the cytosol. S-adenosylmethione:2-demethylmenaquinone methyltransferase, encoded by WP_089262241.1.
- 1,4-Dihydroxy-2-naphthoate + H+ + All-trans-Octaprenyl diphosphate -> 2-Demethylmenaquinol 8 + CO2 + Diphosphate in the cytosol. 1,4-dihydroxy-2-naphthoate octaprenyltransferase (EC 2.5.1.74), encoded by WP_089261567.1.
- 2-Demethylmenaquinol 8 + S-Adenosyl-L-methionine -> S-Adenosyl-L-homocysteine + H+ + Menaquinol 8 in the cytosol. S-adenosylmethione:2-demthylmenaquinole methyltransferase (menaquinone 8) (EC 2.1.1.163), encoded by WP_089262241.1 or WP_089262279.1 or WP_089262645.1.
- Farnesyl diphosphate + 8 Isopentenyl diphosphate -> 8 Diphosphate + Undecaprenyl diphosphate in the cytosol. Undecaprenyl diphosphate synthase (EC 2.5.1, 2.5.1.31, 2.5.1.), encoded by WP_089259761.1.
- H+ + Octanoyl-ACP (n-C8:0ACP) -> Acyl carrier protein + Octanoate (protein bound) in the cytosol. Lipoyl(octanoyl) transferase, encoded by WP_089262722.1.
- [4Fe-4S] iron-sulfur cluster + 2 S-Adenosyl-L-methionine + H+ + Nicotinamide adenine dinucleotide + Octanoate (protein bound) -> [2Fe-2S] iron-sulfur cluster + 2 5'-Deoxyadenosine + 2 Fe2+ + Lipoate (protein bound) + 2 L-Methionine + Nicotinamide adenine dinucleotide - reduced in the cytosol. Lipoate synthase, encoded by WP_089263077.1.
- [2Fe-2S] iron-sulfur cluster + S-Adenosyl-L-methionine + Dethiobiotin -> [2Fe-1S] desulfurated iron-sulfur cluster + Biotin + 5'-Deoxyadenosine + H+ + L-Methionine in the cytosol. Biotin synthase, encoded by WP_089260919.1.
- [2Fe-1S] desulfurated iron-sulfur cluster + ATP + H2O + SufBCD scaffold complex + SufSE with bound sulfur -> ADP + 5 H+ + Phosphate + SufBCD with bound [2Fe-2S] cluster + SufSE sulfur acceptor complex in the cytosol. SUF [2Fe-2S] regeneration, encoded by WP_089258536.1 and WP_089258538.1 and WP_089258540.1 and WP_089258544.1 and WP_089258546.1.
- ATP + Flavin adenine dinucleotide reduced + 2 Fe2+ + H2O + SufBCD with bound [2Fe-2S] cluster + 2 SufSE with bound sulfur -> ADP + Flavin adenine dinucleotide oxidized + 7 H+ + Phosphate + SufBCD with two bound [2Fe-2S] clusters + 2 SufSE sulfur acceptor complex in the cytosol. SUF [2Fe-2S] Synthesis II, no gene assigned.
- Flavin adenine dinucleotide reduced + 2 H+ + SufBCD with two bound [2Fe-2S] clusters -> Flavin adenine dinucleotide oxidized + SufBCD with bound [4Fe-4S] cluster in the cytosol. SUF [4Fe-4S] Reduction, encoded by WP_089258536.1 and WP_089258538.1 and WP_089258540.1.
- 4 H+ + SufBCD with bound [4Fe-4S] cluster -> [4Fe-4S] iron-sulfur cluster + SufBCD scaffold complex in the cytosol. SUF [4Fe-4S] Transfer, no gene assigned.
- L-Cysteine + SufSE sulfur acceptor complex -> L-Alanine + SufSE with bound sulfur in the cytosol. SUF Cysteine desulfuration, encoded by WP_089258544.1 and WP_089258546.1.
- 3-Methyl-2-oxobutanoate + H2O + 5,10-Methylenetetrahydrofolate -> 2-Dehydropantoate + 5,6,7,8-Tetrahydrofolate in the cytosol. 3-methyl-2-oxobutanoate hydroxymethyltransferase (EC 2.1.2.11), encoded by WP_089260246.1.
- 2-Dehydropantoate + H+ + Nicotinamide adenine dinucleotide phosphate - reduced -> Nicotinamide adenine dinucleotide phosphate + (R)-Pantoate in the cytosol. 2-dehydropantoate 2-reductase (EC 1.1.1.169), encoded by WP_089261356.1.
- H2O + Nicotinamide adenine dinucleotide -> AMP + 2 H+ + NMN in the cytosol. NAD diphosphatase (EC 3.6.1.9), encoded by WP_089260189.1.
- ATP + H+ + NMN -> Nicotinamide adenine dinucleotide + Diphosphate in the cytosol. Nicotinamide-nucleotide adenylyltransferase (EC 2.7.7.18), encoded by WP_089258675.1 or WP_089260897.1.
- ATP + Nicotinamide adenine dinucleotide -> ADP + H+ + Nicotinamide adenine dinucleotide phosphate in the cytosol. NAD kinase (EC 2.7.1.23), encoded by WP_089259393.1.
- ATP + Deamino-NAD+ + Ammonium -> AMP + H+ + Nicotinamide adenine dinucleotide + Diphosphate in the cytosol. NAD synthase (nh3) (EC 6.3.1.5), encoded by WP_089262362.1.
- N-((R)-4-Phosphopantothenoyl)-L-cysteine + H+ -> CO2 + Pantetheine 4'-phosphate in the cytosol. Phosphopantothenoylcysteine decarboxylase (EC 4.1.1.36), encoded by WP_089260201.1.
- ATP + H+ + Pantetheine 4'-phosphate -> Dephospho-CoA + Diphosphate in the cytosol. Pantetheine-phosphate adenylyltransferase (EC 2.7.7.3), encoded by WP_089263023.1.
- ATP + Dephospho-CoA -> ADP + Coenzyme A + H+ in the cytosol. Dephospho-CoA kinase (EC 2.7.1.24), encoded by WP_089260207.1.
- ATP + N Ribosylnicotinamide C11H15N2O5 -> ADP + H+ + NMN in the cytosol. Ribosylnicotinamide kinase (EC 2.7.1.22), encoded by WP_089259624.1 or WP_089260897.1.
- 2-Succinyl-6-hydroxy-2,4-cyclohexadiene-1-carboxylate -> H2O + O-Succinylbenzoate in the cytosol. O-succinylbenzoate-CoA synthase (EC 4.2.1.113), encoded by WP_089261559.1.
- ATP + Coenzyme A + O-Succinylbenzoate -> AMP + Diphosphate + O-Succinylbenzoyl-CoA in the cytosol. O-succinylbenzoate-CoA ligase (EC 6.2.1.26), encoded by WP_089261555.1.
- O-Succinylbenzoyl-CoA -> Coenzyme A + 1,4-Dihydroxy-2-naphthoate in the cytosol. Naphthoate synthase (EC 4.1.3.36), encoded by WP_089260410.1.
- S-Adenosyl-L-methionine + Nicotinamide adenine dinucleotide phosphate - reduced + L-Tyrosine -> P-Cresol + 5'-Deoxyadenosine + Dehydroglycine + H+ + L-Methionine + Nicotinamide adenine dinucleotide phosphate in the cytosol. Tyrosine lyase (EC 4.1.99.19), encoded by WP_089259862.1.